Cytoskeleton organisation > microtubular network > microtubule Tubulin heterodimer formation > Augmin gamma-Tubulin Ring Complex recruiting complex > component AUG1
Cucumis sativus, MapMan bin assignment (MapMan store resource 536)

Identifier: 20.1.2.2.1
Parent bin: Cytoskeleton organisation > microtubular network > microtubule Tubulin heterodimer formation > Augmin gamma-Tubulin Ring Complex recruiting complex

Genes assigned to this bin (2):
- csav3_3g041090
- csav3_4g027820
